Oscillatoria_sp__PCC_6506__Oscillatoria_sp__PCC_9029_net_KBase_model (jackmeersman/ComputationalBiologyResearch): genome-scale metabolic model of Kamptonema sp. PCC 6506
File Oscillatoria_sp_PCC_6506__Oscillatoria_sp._PCC_9029.xml in the GitHub repository jackmeersman/ComputationalBiologyResearch.

The model has 1327 reactions, 1433 metabolites and 936 genes. Metabolites by compartment: cytosol_0 1257, extracellular_0 176.
The model file names no subsystems; reactions are grouped by the subsystem or pathway that their identifiers have in BiGG, VMH, KEGG or MetaCyc, so a group may be only a fragment of its pathway.

Subsystems (reactions, genes):
- Reactions with no subsystem: 358, 336
- Transport: 105, 128
- Exchange and demand reactions: 91, 0
- Porphyrin and chlorophyll metabolism: 53, 55
- Purine metabolism: 41, 89
- Fatty acid biosynthesis: 37, 57
- Pyrimidine metabolism: 36, 39
- Arginine and proline metabolism: 27, 26
- Glycolysis / Gluconeogenesis: 21, 28
- Alanine, aspartate and glutamate metabolism: 20, 31
- Glycine, serine and threonine metabolism: 19, 30
- Phenylalanine, tyrosine and tryptophan biosynthesis: 18, 22
- Cysteine and methionine metabolism: 17, 27
- Pentose phosphate pathway: 17, 21
- Histidine metabolism: 16, 16
- Amino sugar and nucleotide sugar metabolism: 16, 19
- Lipopolysaccharide biosynthesis: 16, 8
- Folate biosynthesis: 15, 20
- Ubiquinone and other terpenoid-quinone biosynthesis: 15, 17
- Terpenoid backbone biosynthesis: 14, 13
- Nicotinate and nicotinamide metabolism: 12, 18
- Pantothenate and CoA biosynthesis: 11, 10
- Valine, leucine and isoleucine biosynthesis: 11, 12
- Glyoxylate and dicarboxylate metabolism: 11, 13
- Starch and sucrose metabolism: 10, 10
- Biosynthesis of unsaturated fatty acids: 10, 1
- One carbon pool by folate: 10, 6
- Pyruvate metabolism: 10, 13
- Naphthalene degradation: 10, 3
- Riboflavin metabolism: 9, 7
- Fructose and mannose metabolism: 8, 12
- Citrate cycle (TCA cycle): 8, 10
- Propanoate metabolism: 8, 5
- Nitrogen metabolism: 8, 11
- Glutathione metabolism: 7, 13
- Peptidoglycan biosynthesis: 7, 5
- Vitamin B6 metabolism: 7, 6
- Glycerophospholipid metabolism: 7, 6
- Galactose metabolism: 7, 13
- Pentose and glucuronate interconversions: 6, 6
- Anthocyanin biosynthesis: 6, 1
- Carbon fixation in photosynthetic organisms: 6, 11
- Streptomycin biosynthesis: 5, 10
- Carotenoid biosynthesis: 5, 3
- Tryptophan metabolism: 5, 2
- Methane metabolism: 5, 9
- Thiamine metabolism: 5, 5
- beta-Alanine metabolism: 5, 7
- Lysine biosynthesis: 5, 5
- Phenylalanine metabolism: 5, 6
- Steroid biosynthesis: 5, 3
- Biotin metabolism: 5, 4
- Primary bile acid biosynthesis: 4, 4
- Phenylpropanoid biosynthesis: 4, 1
- D-Glutamine and D-glutamate metabolism: 4, 5
- Lysine degradation: 4, 4
- Limonene and pinene degradation: 3, 2
- Glycerolipid metabolism: 3, 3
- Polycyclic aromatic hydrocarbon degradation: 3, 2
- Geraniol degradation: 3, 1
- Benzoate degradation: 3, 2
- Drug metabolism - other enzymes: 3, 4
- Chloroalkane and chloroalkene degradation: 3, 43
- Drug metabolism - cytochrome P450: 3, 1
- Valine, leucine and isoleucine degradation: 3, 3
- Tyrosine metabolism: 3, 2
- Sphingolipid metabolism: 2, 1
- Chlorocyclohexane and chlorobenzene degradation: 2, 1
- Phosphonate and phosphinate metabolism: 2, 3
- Ascorbate and aldarate metabolism: 2, 6
- Taurine and hypotaurine metabolism: 2, 3
- Cyanoamino acid metabolism: 2, 2
- Arachidonic acid metabolism: 2, 1
- Ether lipid metabolism: 2, 1
- superpathway of chorismate metabolism: 2, 1
- Inositol phosphate metabolism: 2, 2
- Butanoate metabolism: 2, 20
- Lipid A-core biosynthesis (E. coli K-12): 2, 1
- sophoraflavanone G biosynthesis: 2, 2
- adenosylcobalamin biosynthesis II (aerobic): 2, 2
- D-Alanine metabolism: 2, 1
- aerobic respiration I (cytochrome c): 2, 5
- Glycosphingolipid biosynthesis - ganglio series: 2, 2
- Zeatin biosynthesis: 2, 1
- long-chain fatty acid activation: 2, 19
- Biosynthesis of siderophore group nonribosomal peptides: 1, 2
- thiocyanate degradation II: 1, 1
- Flavone and flavonol biosynthesis: 1, 1
- superpathway of purines degradation in plants: 1, 1
- (aminomethyl)phosphonate degradation: 1, 1
- anaerobic aromatic compound degradation (Thauera aromatica): 1, 1
- iron reduction and absorption: 1, 2
- pyruvate fermentation to opines: 1, 1
- poly(ribitol phosphate) wall teichoic acid biosynthesis I (B. subtilis): 1, 1
- fructan biosynthesis: 1, 1
- citrate lyase activation: 1, 2
- Butirosin and neomycin biosynthesis: 1, 1
- catechol degradation to beta-ketoadipate: 1, 1
- superpathway of phospholipid biosynthesis I (bacteria): 1, 2
- Clavulanic acid biosynthesis: 1, 1
- Lipoic acid metabolism: 1, 1
- succinoglycan biosynthesis: 1, 3
- Indole alkaloid biosynthesis: 1, 1
- superoxide radicals degradation: 1, 2
- Dioxin degradation: 1, 1
- rubber biosynthesis: 1, 1
- Fatty Acid Degradation: 1, 1
- erythro-tetrahydrobiopterin biosynthesis I: 1, 1
- formaldehyde oxidation II (glutathione-dependent): 1, 1
- heterolactic fermentation: 1, 1
- superpathway of phospholipid biosynthesis II (plants): 1, 1
- ATP biosynthesis: 1, 6
- Penicillin and cephalosporin biosynthesis: 1, 2
- Caprolactam degradation: 1, 2
- superpathway of methylglyoxal degradation: 1, 1
- lactose degradation II: 1, 1
- ophiobolin F biosynthesis: 1, 2
- Sulfur metabolism: 1, 1
- enterobacterial common antigen biosynthesis: 1, 1
- Fluorobenzoate degradation: 1, 1
- Selenocompound metabolism: 1, 1
- Metabolism of xenobiotics by cytochrome P450: 1, 1
- Retinol metabolism: 1, 1
- L-lysine biosynthesis V: 1, 1
- Sesquiterpenoid and triterpenoid biosynthesis: 1, 1
- Carbon fixation pathways in prokaryotes: 1, 2
- Atrazine degradation: 1, 2
- arsenic detoxification (mammals): 1, 2
- Aminobenzoate degradation: 1, 11
- superpathway of histidine, purine, and pyrimidine biosynthesis: 1, 2
- sedoheptulose bisphosphate bypass: 1, 1
- L-cysteine degradation III: 1, 1
- pentose phosphate pathway (oxidative branch) I: 1, 1
- 2'-deoxymugineic acid phytosiderophore biosynthesis: 1, 2
- L-leucine degradation I: 1, 0
- D-arabinose degradation II: 1, 0
- L-isoleucine degradation I: 1, 0

Biomass reaction GramNegativeBiomass auto biomass: 0.010648 Diisoheptadecanoylphosphatidylglycerol + 0.179456 L-Serine + 0.00309647 Cl- + 0.00309647 TPP + 0.0472019 L-Tryptophan + 0.00309647 Mg + 0.010648 phosphatidylethanolamine dioctadecanoyl + 0.00309647 Menaquinone 8 + 0.00309647 Heme + 0.154519 L-Phenylalanine + 0.352233 L-Valine + 0.0250106 core oligosaccharide lipid A + 0.00309647 Tetrahydrofolate + 0.00309647 Co2+ + 0.0250106 Bactoprenyl diphosphate + 0.211073 L-Threonine + 0.0908319 UTP + 0.00309647 K+ + 0.00309647 Calomide + 0.00309647 10-Formyltetrahydrofolate + 0.200831 L-Aspartate + 0.127801 L-Methionine + 0.246697 L-Arginine + 0.0139072 dGTP + 0.0792636 L-Histidine + 35.5403 H2O + 0.00309647 NADP + 0.00309647 Fe2+ + 0.00309647 S-Adenosyl-L-methionine + Protein biosynthesis + 0.00309647 Ubiquinone-8 + RNA transcription + DNA replication + 0.427934 L-Alanine + 0.010648 Diisoheptadecanoylphosphatidylethanolamine + 0.50987 Glycine + 0.010648 Stearoylcardiolipin (B. subtilis) + 0.00309647 fe3 + 0.010648 Phosphatidylglycerol dioctadecanoyl + 0.120677 L-Tyrosine + 0.00309647 Cu2+ + 0.00309647 Ca2+ + 0.00309647 GSH + 0.0181363 TTP + 0.010648 Dianteisoheptadecanoylphosphatidylglycerol + 0.00309647 Spermidine + 0.00309647 ACP + 0.0139072 dCTP + 0.00309647 Mn2+ + 0.00309647 Riboflavin + 0.00309647 CoA + 0.00309647 Siroheme + 0.285438 L-Lysine + 0.010648 Anteisoheptadecanoylcardiolipin (B. subtilis) + 0.00309647 5-Methyltetrahydrofolate + 0.00309647 Zn2+ + 0.010648 Dianteisoheptadecanoylphosphatidylethanolamine + 0.0250106 Peptidoglycan polymer (n subunits) + 0.241799 L-Isoleucine + 0.00309647 Sulfate + 0.219088 L-Glutamate + 0.135407 GTP + 0.00309647 Putrescine + 0.219088 L-Glutamine + 0.200831 L-Asparagine + 0.184355 L-Proline + 0.00309647 FAD + 0.00309647 Pyridoxal phosphate + 0.375389 L-Leucine + 0.0761465 L-Cysteine + 0.010648 Isoheptadecanoylcardiolipin (B. subtilis) + 0.0181363 dATP + 0.00309647 2-Demethylmenaquinone 8 + 0.0841036 CTP + 40.1102 ATP + 0.00309647 NAD => 0.00309647 apo-ACP + 0.0250106 Peptidoglycan polymer (n-1 subunits) + Biomass + 40 H+ + 39.9969 Phosphate + 0.00309647 Cobinamide + 0.00309647 Dimethylbenzimidazole + 0.484605 PPi + 40 ADP